Molybdopterin biosynthesis in Geitlerinema PCC 7407

Genome GCF_000317045.1 (Cyanobacteriota); 10 of 12 orthologous groups present.

- ModA, ABC-type molybdate transport system, periplasmic component (COG0725): GEI7407_RS16390 (WP_150109811.1, 281 aa)
- ModB, ABC-type molybdate transport system, permease component (COG4149): GEI7407_RS07615 (WP_015171561.1, 221 aa)
- MoaA, GTP 3',8-cyclase MoaA (COG2896; EC 4.1.99.22): GEI7407_RS06310 (WP_015171302.1, 328 aa)
  GTP + AH2 + S-adenosyl-L-methionine = (8S)-3',8-cyclo-7,8-dihydroguanosine 5'-triphosphate + 5'-deoxyadenosine + L-methionine + A + H(+)
- MoaC, Molybdenum cofactor biosynthesis enzyme MoaC (COG0315; EC 4.6.1.17): GEI7407_RS16015 (WP_015173248.1, 163 aa)
  (8S)-3',8-cyclo-7,8-dihydroguanosine 5'-triphosphate = cyclic pyranopterin phosphate + diphosphate
- MoaE, Molybdopterin synthase catalytic subunit MoaE (COG0314; EC 2.8.1.12): GEI7407_RS09225 (WP_015171877.1, 163 aa)
  2 [molybdopterin-synthase sulfur-carrier protein]-C-terminal-Gly-aminoethanethioate + cyclic pyranopterin phosphate + H2O = molybdopterin + 2 [molybdopterin-synthase sulfur-carrier protein]-C-terminal Gly-Gly + 2 H(+)
- MoaD, Molybdopterin synthase sulfur carrier subunit MoaD (COG1977; EC 2.8.1.12): GEI7407_RS14295 (WP_015172910.1, 86 aa), GEI7407_RS14315 (WP_015172914.1, 91 aa)
  2 [molybdopterin-synthase sulfur-carrier protein]-C-terminal-Gly-aminoethanethioate + cyclic pyranopterin phosphate + H2O = molybdopterin + 2 [molybdopterin-synthase sulfur-carrier protein]-C-terminal Gly-Gly + 2 H(+)
- MobA, Molybdopterin-guanine dinucleotide biosynthesis protein A (COG0746; EC 2.7.7.77): GEI7407_RS04590 (WP_015170961.1, 212 aa)
  Mo-molybdopterin + GTP + H(+) = Mo-molybdopterin guanine dinucleotide + diphosphate
- ThiF, Molybdopterin biosynthesis adenylyltransferase (COG0476; EC 2.7.7.80): GEI7407_RS05540 (WP_015171152.1, 390 aa)
  [molybdopterin-synthase sulfur-carrier protein]-C-terminal Gly-Gly + ATP + H(+) = [molybdopterin-synthase sulfur-carrier protein]-C-terminal Gly-Gly-AMP + diphosphate
- MoeA, Molybdopterin Mo-transferase (COG0303; EC 2.10.1.1): GEI7407_RS17735 (WP_015173590.1, 414 aa)
  adenylyl-molybdopterin + molybdate = Mo-molybdopterin + AMP + H(+)
- MoaB, Molybdopterin adenylyltransferase MoaB/MogA (COG0521; EC 2.7.7.75): GEI7407_RS15645 (WP_015173176.1, 167 aa)
  molybdopterin + ATP + H(+) = adenylyl-molybdopterin + diphosphate
Not found in this genome: ModC (COG4148), MobB (COG1763)
